Menaquinone biosynthesis in Rahnella aceris Y9602

Genome GCF_000187705.1 (Gammaproteobacteria); 10 of 12 orthologous groups present.

- MenF, Isochorismate synthase (COG1169; EC 5.4.4.2): RAHAQ_RS06450 (WP_013574603.1, 445 aa)
- MenD, 2-succinyl-5-enolpyruvyl-6-hydroxy-3-cyclohexene-1-carboxylate synthase (COG1165; EC 2.2.1.9): RAHAQ_RS06455 (WP_013574604.1, 557 aa)
- MenH, 2-succinyl-6-hydroxy-2,4-cyclohexadiene-1-carboxylate synthase (COG0596; EC 4.2.99.20): RAHAQ_RS00810 (WP_013573512.1, 273 aa), RAHAQ_RS01120 (WP_013573575.1, 260 aa), RAHAQ_RS05115 (WP_013574343.1, 258 aa), RAHAQ_RS06460 (WP_013574605.1, 265 aa), RAHAQ_RS06995 (WP_013574713.1, 291 aa), RAHAQ_RS08155 (WP_013574946.1, 262 aa), RAHAQ_RS09340 (WP_013575187.1, 260 aa), RAHAQ_RS09580 (WP_013575233.1, 337 aa), RAHAQ_RS10090 (WP_013575337.1, 276 aa), RAHAQ_RS11580 (WP_013575636.1, 249 aa), RAHAQ_RS14290 (WP_013576178.1, 318 aa), RAHAQ_RS14965 (WP_013576310.1, 279 aa), RAHAQ_RS15750 (WP_041673233.1, 260 aa), RAHAQ_RS22950 (WP_013577866.1, 299 aa), RAHAQ_RS23795 (WP_013578036.1, 252 aa), RAHAQ_RS24310 (WP_013578139.1, 283 aa), RAHAQ_RS25000 (WP_013578277.1, 307 aa)
- MenC, O-succinylbenzoate synthase (COG1441; EC 4.2.1.113): RAHAQ_RS06470 (WP_013574607.1, 333 aa)
- MenE/FadK, O-succinylbenzoic acid-CoA ligase (COG0318; EC 6.2.1.26): RAHAQ_RS04140 (WP_013574157.1, 721 aa), RAHAQ_RS06475 (WP_013574608.1, 457 aa), RAHAQ_RS10005 (WP_013575321.1, 565 aa), RAHAQ_RS23335 (WP_013577944.1, 526 aa), RAHAQ_RS23350 (WP_013577947.1, 504 aa)
- MenB, 1,4-dihydroxy-2-naphthoyl-CoA synthase (COG0447; EC 4.1.3.36): RAHAQ_RS06465 (WP_013574606.1, 285 aa)
- FadM, 1,4-dihydroxy-2-naphthoyl-CoA hydrolase (COG0824; EC 3.1.2.28): RAHAQ_RS04560 (WP_013574234.1, 147 aa), RAHAQ_RS15585 (WP_013576431.1, 134 aa), RAHAQ_RS16615 (WP_013576634.1, 133 aa)
- MenA, 1,4-dihydroxy-2-naphthoate polyprenyltransferase (COG1575; EC 2.5.1.74): RAHAQ_RS21515 (WP_013577583.1, 308 aa)
- Add, 6-amino-6-deoxyfutalosine deaminase (COG1816; EC 3.5.4.40): RAHAQ_RS10875 (WP_013575496.1, 332 aa)
- MtnN, Futalosine hydrolase (COG0775; EC 3.2.2.26): RAHAQ_RS08085 (WP_013574931.1, 482 aa), RAHAQ_RS18110 (WP_013576929.1, 234 aa)
Not found in this genome: MqnA (COG1427), MqnD (COG2107)
